Organism: Quercus lobata
Source: ValleyoakCyc enzyme list, placed on PMN pathways by enzyme name (computationally predicted pathway/genome database)

Reactions in order:
1. cyanidin 3,7-di-O-β-D-glucoside + 1-O-4-hydroxybenzoyl-β-D-glucose => cyanidin 3-O-glucoside-7-O-(6-O-(p-hydroxybenzoyl)-glucoside) + D-glucopyranose (EC 2.3.1.-)
   enzyme: cyanidin 3,7-diglucoside acyltransferase, encoded by QL04P067205, QL01P016563, QL09P049724, QL09P049747, QL11P009350, QL11P029545, QL11P029577, QL11P029641, QL11P029662, QL11P029679, QL11P029723, QL11P029759, QL11P029795, QL11P029869, QL11P029888, QL11P043724, QL11P043747, QL02P098057, QL02P098118, QL02P098177
2. cyanidin 3-O-glucoside-7-O-(6-O-(p-hydroxybenzoyl)-glucoside) + 1-O-4-hydroxybenzoyl-β-D-glucose => cyanidin 3-O-glucoside-7-O-(6-O-(4-O-(glucosyl)-oxybenzoyl)-glucoside) + 4-hydroxybenzoate + H+ (EC 2.4.1.-)
   no enzyme is linked to this step in the database
3. cyanidin 3-O-glucoside-7-O-(6-O-(4-O-(glucosyl)-oxybenzoyl)-glucoside) + 1-O-4-hydroxybenzoyl-β-D-glucose => cyanidin 3-O-glucoside-7-O-(6-O-(4-O-(6-O-(p-hydroxybenzoyl)-glucosyl)-oxybenzoyl)-glucoside) + D-glucopyranose (EC 2.3.1.-)
   enzyme: cyanidin 3-O-glucoside-7-O-(6-O-(4-O-(glucosyl)-oxybenzoyl)-glucoside) acyltransferase, encoded by QL04P067205, QL01P016563, QL09P049724, QL09P049747, QL11P009350, QL11P029545, QL11P029577, QL11P029641, QL11P029662, QL11P029679, QL11P029723, QL11P029759, QL11P029795, QL11P029869, QL11P029888, QL11P043724, QL11P043747, QL02P098057, QL02P098118, QL02P098177

Genes (20): QL04P067205, QL01P016563, QL09P049724, QL09P049747, QL11P009350, QL11P029545, QL11P029577, QL11P029641, QL11P029662, QL11P029679, QL11P029723, QL11P029759, QL11P029795, QL11P029869, QL11P029888, QL11P043724, QL11P043747, QL02P098057, QL02P098118, QL02P098177

The pathway described above is: cyanidin 3,7-diglucoside polyacylation biosynthesis

Identifier: PWY-7464
Pathway class: Anthocyanin Biosynthesis
Linked pathways: cyanidin 3,7-di-O-β-D-glucoside -> cyanidin diglucoside biosynthesis (acyl-glucose dependent)
Expected taxonomic range: Magnoliopsida
Expected taxonomic range: Magnoliopsida
References: PMID 19554240, 7763601, 20971893, 22673029, 24179131

Summary (from the reference record of this pathway):
The occurrence of 7-polyacylated anthocyanins as the main pigments inducing blue color(s) in flowers has been reported from various plant families [PMID 19554240]. Many of them are delphinidin derivatives which have been found in the Campanulaceae family, for instance violdelphin (see violdelphin biosynthesis) [PMID 7763601]. The formation of this pigment, i.e. violdelphin is different from the anthocyanin 3,5-glucoside derivatives, for instance found in the Gentianaceae family (see gentiodelphin biosynthesis) where gentiodelphin fulfills the same function as violdelphin in conferring blue flower colors to this species. The formation of 7-polyacylated cyanidins (this pathway) has its beginning with cyanidin 3,7-di-O-β-D-glucoside which has been formed as a crucial compound before [PMID 20971893, 22673029] (see cyanidin diglucoside biosynthesis (acyl-glucose dependent)). The progression of the cyanidin 3,7-diglucoside polyacylation biosynthesis has been elucidated by enzymes isolated from sepals of Delphinium grandiflorum assayed with cyanidin 3,7-diglucoside derivative intermediates deduced from the delphinidin 3-rutinoside 7-diglucosides of the violdelphin biosynthesis. The noteworthiness of this pathway is the utilization of one acyl-glucose donor, i.e. 1-O-4-hydroxybenzoyl-β-D-glucose by both glucosyltransferases and acetyltransferases which further furnish the cyanidin 7-O-side chain. The donor provides both glucosyl- and p-hydroxybenzoyl groups and in doing so serves as a zwitter donor in the cyanidin 3,7-diglucoside polyacylation biosynthesis [PMID 24179131]. The two acylation steps in the pathway, i.e. the conversion of cyanidin 3,7-di-O-β-D-glucoside to cyanidin 3-O-glucoside-7-O-(6-O-(p-hydroxybenzoyl)-glucoside) and cyanidin 3-O-glucoside-7-O-(6-O-(4-O-(glucosyl)-oxybenzoyl)-glucoside) to cyanidin 3-O-glucoside-7-O-(6-O-(4-O-(6-O-(p-hydroxybenzoyl)-glucosyl)-oxybenzoyl)-glucoside) have been demonstrated in crude extracts from sepals of Delphinium grandiflorum. Although the cDNA (SCPL2) for the acyl-glucose dependent anthocyanin glucoside(s) acyltransferase was obtained the expression in an recombinant organism failed but its molecular function could be confirmed in vivo in white Delphinium varieties where the gene was absent [PMID 24179131]. Two cDNA's encoding for the acyl-glucose dependent anthocyanin 7-O-(6-O-(p-hydroxybenzoyl)-glucoside) glucosyltransferase catalyzing the conversion of cyanidin 3-O-glucoside-7-O-(6-O-(p-hydroxybenzoyl)-glucoside) to cyanidin 3-O-glucoside-7-O-(6-O-(4-O-(glucosyl)-oxybenzoyl)-glucoside) were also isolated, expressed in E. coli and biochemically identified. Both, glucosyltransferase and acyltransferase were localized to the vacuole which coincides with the localization of violdelphin [PMID 24179131] and the occurrence of other enzymes of the pathway [PMID 20971893, 22673029].
